Tricarboxylic acid cycle in Belliella buryatensis

Class: Carbohydrate metabolism. Proteins placed by automatic annotation (unreviewed entries).

Sub-pathway: (S)-malate from fumarate
Step 1 of 1: fumarate hydratase (EC 4.2.1.2). Genes: fumC (SAMN06295967_10970, A0A239ECG3)
  (S)-malate = fumarate + H2O [RHEA:12460]

Sub-pathway: isocitrate from oxaloacetate
Step 1 of 2: citrate synthase (unknown stereospecificity) (EC 2.3.3.16); citrate (Si)-synthase (EC 2.3.3.1). Genes: SAMN06295967_10539 (A0A239CI61)
  oxaloacetate + acetyl-CoA + H2O = citrate + CoA + H(+) [RHEA:16845]
Step 2 of 2: aconitate hydratase (EC 4.2.1.3). Genes: SAMN06295967_101102 (A0A239AEX9), SAMN06295967_101262 (A0A239ANP0)
  citrate = D-threo-isocitrate [RHEA:10336]

Sub-pathway: succinate from succinyl-CoA (ligase route)
Step 1 of 1: succinate--CoA ligase (ADP-forming) (EC 6.2.1.5); succinate--CoA ligase (GDP-forming) (EC 6.2.1.4). Genes: sucC (SAMN06295967_10147, A0A239AE72), sucD (SAMN06295967_11531, A0A239G7S1)
  succinate + ATP + CoA = succinyl-CoA + ADP + phosphate [RHEA:17661]
  GTP + succinate + CoA = succinyl-CoA + GDP + phosphate [RHEA:22120]
